Fe-Mo cofactor biosynthesis in Desulfoscipio geothermicus DSM 3669

Class: Cofactor biosynthesis. Proteins placed by automatic annotation (unreviewed entries).

Other members. Genes: SAMN05660706_1366 (A0A1I6EDD5), SAMN05660706_1368 (A0A1I6EDG6)
